MapMan bin: Cell cycle organisation > mitosis and meiosis > chromatin condensation > condensin II complex > component CAP-H2
Species: Pisum sativum
Database: MapMan bin assignment (PLAZA 5.0)
Identifier: 13.3.1.3.3
Parent bin: Cell cycle organisation > mitosis and meiosis > chromatin condensation > condensin II complex

Genes assigned to this bin (1):
- Psat1g155920
